A KEGG organism pathway
Organism: Coprinopsis cinerea (gray shag) (Eukaryotes > Fungi > Basidiomycetes > Agaricomycetes)
The steps and any description are KEGG's general ones. This genome's genes are matched to them by orthology.

Interactions and regulation (reference wiring, genes placed by orthology):
  D-Glucose is linked to CC1G_02317 [GNAI]/CC1G_14055 [GNAI]/CC1G_07971 [GNAI] (relation type not given).
  CC1G_02317 [GNAI]/CC1G_14055 [GNAI]/CC1G_07971 [GNAI] activates CC1G_02340 [adenylate cyclase].
  CC1G_04430 [KRAS]/CC1G_06445 [KRAS] activates CC1G_02340 [adenylate cyclase].
  CC1G_13889 [HORMAD] indirectly inhibits CC1G_01961 [SWE1] by phosphorylation.
  CC1G_01961 [SWE1] inhibits CC1G_02703 [CDC28] by phosphorylation.
  CC1G_03866 [HRAD1] binds CC1G_06464 [HRAD17].
  CC1G_09319 [RAD53] activates CC1G_07437 [CDC5] by phosphorylation.
  CC1G_07437 [CDC5] inhibits CC1G_11293 [REC8] by phosphorylation.
  CC1G_07437 [CDC5] indirectly activates CC1G_01305 [CDC14].
  CC1G_01305 [CDC14] indirectly activates CC1G_02703 [CDC28].
  The complex of CC1G_10526 [MAD2] + CC1G_02614 [MAD1] inhibits the complex of CC1G_09696 [APC1] group (CC1G_09696 [APC1], CC1G_02840 [APC2], CC1G_03915 [APC3], CC1G_13643 [APC4], CC1G_13916 [APC5], CC1G_06280 [APC6], CC1G_04559 [APC8], CC1G_10922 [APC10], CC1G_04341 [APC11]) + CC1G_09412 [CDC20]/CC1G_09413 [CDC20]/CC1G_12115 [CDC20].
  CC1G_02409 [ESP1] inhibits the complex of CC1G_15063 [SMC3] + CC1G_10710 [SMC1] + CC1G_11293 [REC8] + CC1G_06918 [STAG1_2] and CC1G_01305 [CDC14].
  CC1G_02409 [ESP1] inhibits the complex of CC1G_15063 [SMC3] + CC1G_10710 [SMC1] + CC1G_11293 [REC8] + CC1G_06918 [STAG1_2].
  CC1G_04466 [PKA]/CC1G_01089 [PKA] inhibits CC1G_14606 [RIM15] by phosphorylation.
  CC1G_02703 [CDC28] activates CC1G_03323 [CDC6] by phosphorylation.
  CC1G_03323 [CDC6] binds CC1G_04503 [ORC1] group (CC1G_04503 [ORC1], CC1G_05245 [ORC2], CC1G_15577 [ORC3], CC1G_00769 [ORC4], CC1G_13936 [ORC5]).
  CC1G_04503 [ORC1] group binds CC1G_04383 [MCM5] group (CC1G_04383 [MCM5], CC1G_01238 [MCM7], CC1G_11443 [MCM4], CC1G_01881 [MCM2], CC1G_10284 [MCM3], CC1G_01319 [MCM6]).
  The complex of CC1G_12966 [PPP2R5] + CC1G_11311 [PPP2R1]/CC1G_14363 [PPP2C] indirectly activates CC1G_11293 [REC8].
  CC1G_05095 [CDC45] binds CC1G_04383 [MCM5] group.
  The complex of CC1G_08833 [CDC7] + CC1G_07408 [DBF4] activates CC1G_04383 [MCM5] group by phosphorylation.

Genes:
  CC1G_00894: atypical/PIKK/FRAP protein kinase [K07203; EC 2.7.11.1]
  CC1G_02703: CMGC/CDK/CDC2 protein kinase [K04563; EC 2.7.11.22]
  CC1G_04773: sugar transporter [K08139]
  CC1G_07988: monosaccharide transporter [K08139]
  CC1G_00859: AmMst-1 [K08139]
  CC1G_10117: CAMK/CAMKL/AMPK protein kinase [K12761; EC 2.7.11.1]
  CC1G_02317: hypothetical protein [K04630]
  CC1G_14055: heterotrimeric G protein alpha subunit 2 [K04630]
  CC1G_07971: hypothetical protein [K04630]
  CC1G_04430: Ras protein [K07827]
  CC1G_06445: Ras protein [K07827]
  CC1G_02340: adenylate cyclase [K01768; EC 4.6.1.1]
  CC1G_04466: AGC/PKA protein kinase [K04345; EC 2.7.11.11]
  CC1G_01089: AGC/PKA protein kinase [K04345; EC 2.7.11.11]
  CC1G_03323: Cdc6B protein [K02213]
  CC1G_04503: replication control protein 1 [K02603]
  CC1G_05245: DNA replication origin binding protein [K02604]
  CC1G_15577: hypothetical protein [K02605]
  CC1G_00769: origin recognition complex subunit 4 [K02606]
  CC1G_13936: hypothetical protein [K02607]
  CC1G_01881: DNA replication licensing factor cdc19 [K02540; EC 5.6.2.3]
  CC1G_10284: ATP dependent DNA helicase [K02541; EC 5.6.2.3]
  CC1G_11443: cell division control protein 54 [K02212; EC 5.6.2.3]
  CC1G_04383: ATP dependent DNA helicase [K02209; EC 5.6.2.3]
  CC1G_01319: mis5 protein [K02542; EC 5.6.2.3]
  CC1G_01238: minichromosome maintenance protein mcm7p [K02210; EC 5.6.2.3]
  CC1G_05095: cell division control protein 45 [K06628]
  CC1G_08833: other/CDC7 protein kinase [K02214; EC 2.7.11.1]
  CC1G_07408: hypothetical protein [K02309]
  CC1G_14606: AGC/NDR protein kinase [K12767; EC 2.7.11.36]
  CC1G_03320: Spo11 [K10878]
  CC1G_01808: Rad51 [K10872]
  CC1G_07437: other/PLK protein kinase [K06660; EC 2.7.11.21]
  CC1G_01305: phosphoprotein phosphatase [K06639; EC 3.1.3.16, 3.1.3.48]
  CC1G_07643: protein phosphatase type 1 [K06269; EC 3.1.3.16]
  CC1G_13441: serine/threonine-protein phosphatase PP-Z [K06269; EC 3.1.3.16]
  CC1G_13889: hypothetical protein [K12778]
  CC1G_01961: other/WEE protein kinase [K03114; EC 2.7.11.1]
  CC1G_03866: hypothetical protein [K02830; EC 3.1.11.2]
  CC1G_06464: hypothetical protein [K06662]
  CC1G_09319: CAMK/RAD53 protein kinase [K02831; EC 2.7.11.-]
  CC1G_02812: CAMK/CAMKL/CHK1 protein kinase [K02216; EC 2.7.11.1]
  CC1G_02409: cysteine-type endopeptidase [K02365; EC 3.4.22.49]
  CC1G_10710: cohesin complex subunit psm1 [K06636]
  CC1G_15063: hypothetical protein [K06669]
  CC1G_11293: hypothetical protein [K12780]
  CC1G_06918: cohesin subunit [K06671]
  CC1G_10526: mitotic spindle checkpoint protein MAD2 [K02537]
  CC1G_02614: hypothetical protein [K06679]
  CC1G_09696: anaphase promoting complex subunit 1 [K03348]
  CC1G_02840: ubiquitin-protein ligase [K03349]
  CC1G_03915: cell division cycle protein 27/anaphase promoting complex subunit 3 [K03350]
  CC1G_13643: hypothetical protein [K03351]
  CC1G_13916: hypothetical protein [K03352]
  CC1G_06280: cell division control protein 16 [K03353]
  CC1G_04559: cell division control protein 23 [K03355]
  CC1G_10922: anaphase-promoting complex [K03357]
  CC1G_04341: RING finger domain-containing protein [K03358]
  CC1G_09412: cell division cycle 20 family protein [K03363]
  CC1G_09413: cell division control protein [K03363]
  CC1G_12115: WD repeat-containing protein slp1 [K03363]
  CC1G_07078: other/BUB protein kinase [K02178; EC 2.7.11.1]
  CC1G_12966: protein phosphatase PP2A0 B subunit gamma isoform [K11584]
  CC1G_14363: serine/threonine protein phosphatase PP2A catalytic subunit [K04382; EC 3.1.3.16]
  CC1G_11311: Ser/Thr protein phosphatase 2A regulatory subunit A [K03456]

Name of this pathway: Meiosis - yeast - Coprinopsis cinerea (gray shag)
KEGG pathway cci04113
Class: Cellular Processes > Cell growth and death
